Organism: Bacteroides clarus YIT 12056
Category: Metabolite Pathway / Metabolic
Propagated by homology from SMP0000774

Description
2,3-Dihydroxybenzoate, also known as 2-pyrochatechuic acid or hypogallic acid, is a phenol compound found in bacteria that can be a component of siderophores. These are compounds that strongly bind iron molecules and allow them to be taken up and used by the bacteria in cases of iron scarcity. An example of a siderophore in E. coli is enterobactin, which can be produced from 2,3-dihydroxybenzoate as part of the enterobactin biosynthesis pathway. In this pathway, chorismate, which is the product of the chorismate biosynthesis pathway, is converted to isochorismate in a reaction catalyzed by isochorismate synthase. Following this, a water molecule is added to isochorismate by isochorismatase, which then removes a pyruvic acid molecule as a byproduct, and forms (2S, 3S)-2,3-dihydroxy-2,3-dihydrobenzoate. Finally, 2,3-dihydro-2,3-dihydroxybenzoate dehydrogenase catalyzes the dehydrogenation of (2S, 3S)-2,3-dihydroxy-2,3-dihydrobenzoate into 2-pyrocatechuric acid (2,3-dihydroxybenzoate), using NAD as a cofactor. 2-Pyrocatechuric acid can then be used as a part of the enterobactin biosynthesis pathway, or it can be converted to 2-carboxymuconate by blue copper oxidase cueO.

Compounds and other labels in the diagram
(2S,3S)-2,3-dihydroxy-2,3-dihydrobenzoate; 2-Carboxymuconate; 2-Pyrocatechuic acid; Anthranilate synthase component 1; Chorismate; Hydrogen Ion; isochorismate; NAD; NADH; Oxygen; Pyruvic acid; Water

Pathway: 2,3-Dihydroxybenzoate Biosynthesis (SMP0364009, PW369853)